MapMan bin: Carbohydrate metabolism > oligosaccharide metabolism > galactinol synthase
Species: Punica granatum
Database: MapMan bin assignment (PLAZA 5.0)
Identifier: 3.4.1
Parent bin: Carbohydrate metabolism > oligosaccharide metabolism

Genes assigned to this bin (10):
PGR031G3620, PGR083G0143, PGR083G0285, PGR083G0472, PGR083G0630, PGR083G1194, PGR083G1275, PGR083G1903, PGR083G2304, PGR102G0804
